Organism: Canis lupus familiaris

Ligands in cell-cell communication lists:
[this receptor]: listed by ConnectomeDB2025; inferred from the human pair; PMID 16440004, 25374360
UNC5A: listed by ConnectomeDB2025; inferred from the human pair; PMID 26633812
UNC5B: listed by ConnectomeDB2025; inferred from the human pair; PMID 26633812
UNC5C: listed by ConnectomeDB2025; inferred from the human pair; PMID 26633812
UNC5D: listed by ConnectomeDB2025; inferred from the human pair; PMID 26633812

Receptor: FLRT3